Alanine and Aspartate Metabolism in Niabella drilacis DSM 25811
Subsystem of EMBL GEMs Niabella drilacis DSM 25811, a genome-scale metabolic model of Niabella drilacis DSM 25811. It holds 7 reactions and 11 genes.
The model file names no subsystems; reactions are grouped by the subsystem or pathway that their identifiers have in BiGG, VMH, KEGG or MetaCyc, so a group may be only a fragment of its pathway.

reaction | equation | compartment | EC | gene rule | PMID
Alanine racemase | L-Alanine <-> D-Alanine | cytosol | 5.1.1.1 | WP_090389997.1 | -
D-Amino acid dehydrogenase | D-Alanine + Flavin adenine dinucleotide oxidized + H2O -> Flavin adenine dinucleotide reduced + Ammonium + Pyruvate | cytosol | 1.4.99.1 | WP_090390157.1 | -
L-alanine transaminase | 2-Oxoglutarate + L-Alanine <-> L-Glutamate + Pyruvate | cytosol | 2.6.1.2 | WP_090388571.1 or WP_090389118.1 or WP_090391953.1 | -
Aspartate transaminase | 2-Oxoglutarate + L-Aspartate <-> L-Glutamate + Oxaloacetate | cytosol | 2.6.1.1 | WP_090388360.1 or WP_090388571.1 or WP_090388793.1 or WP_090389118.1 or WP_090391953.1 | -
L-asparaginase | L-Asparagine + H2O -> L-Aspartate + Ammonium | cytosol | 3.5.1.38 | WP_090389488.1 or WP_090389995.1 | -
Asparagine synthase (glutamine-hydrolysing) | L-Aspartate + ATP + L-Glutamine + H2O -> AMP + L-Asparagine + L-Glutamate + H+ + Diphosphate | cytosol | 6.3.5.4 | WP_090389525.1 | -
L-aspartate oxidase | L-Aspartate + H2O + O2 -> Hydrogen peroxide + Ammonium + Oxaloacetate | cytosol | 1.4.3.2 | WP_090389385.1 | -

Genes: WP_090389997.1, WP_090388571.1, WP_090389118.1, WP_090391953.1, WP_090389488.1, WP_090389995.1, WP_090389525.1, WP_090389385.1, WP_090388360.1, WP_090388793.1, WP_090390157.1